# Photosynthesis > photophosphorylation > chlororespiration > NADH dehydrogenase-like (NDH) complex > membrane subcomplex M > component NdhG

Organism: Marchantia polymorpha
Source: MapMan bin assignment (PLAZA 5.0)

Genes assigned to this bin (1):
- Mapoly0048s0040

Identifier: 1.1.8.1.1.7
Parent bin: Photosynthesis > photophosphorylation > chlororespiration > NADH dehydrogenase-like (NDH) complex > membrane subcomplex M
